# Protein biosynthesis > ribosome biogenesis > small ribosomal subunit (SSU) > SSU proteome > component RPS5

Organism: Cardamine hirsuta
Source: MapMan bin assignment (PLAZA 5.0)

Genes assigned to this bin (2):
- CARHR086480
- CARHR132320

Identifier: 17.1.3.1.6
Parent bin: Protein biosynthesis > ribosome biogenesis > small ribosomal subunit (SSU) > SSU proteome
